L-lysine degradation via saccharopine pathway in Ectothiorhodospira mobilis

Class: Amino-acid degradation. Proteins placed by automatic annotation (unreviewed entries).

Sub-pathway: glutaryl-CoA from L-lysine
Step 6 of 6: dihydrolipoyllysine-residue succinyltransferase (EC 2.3.1.61). Genes: SAMN05421721_10827 (A0A1I4RJE8)
  N(6)-[(R)-dihydrolipoyl]-L-lysyl-[protein] + succinyl-CoA = N(6)-[(R)-S(8)-succinyldihydrolipoyl]-L-lysyl-[protein] + CoA [RHEA:15213]
